# Thiamine metabolism - Sphingorhabdus sp. YGSMI21
KEGG pathway sphy00730
Organism: Sphingorhabdus sp. YGSMI21 (Prokaryotes > Bacteria > Alphaproteobacteria > Sphingorhabdus)
The steps and any description are KEGG's general ones. This genome's genes are matched to them by orthology.
Class: Metabolism > Metabolism of cofactors and vitamins

Thiamine biosynthesis, prokaryotes, AIR (+ DXP/tyrosine) => TMP/TPP (module M00127, partly present)
1. Sulfur-carrier protein => Adenylyl-[sulfur-carrier protein]. Reaction R07459. No gene is listed for this step.
2. Adenylyl-[sulfur-carrier protein] => Thiocarboxy-[sulfur-carrier protein]. Reaction R07461. No gene is listed for this step.
3. New starting compound: L-Tyrosine => Iminoglycine. Reaction R10246. No gene is listed for this step.
4. 1-Deoxy-D-xylulose 5-phosphate + Iminoglycine + Thiocarboxy-[sulfur-carrier protein] => 2-[(2R,5Z)-2-Carboxy-4-methylthiazol-5(2H)-ylidene]ethyl phosphate. 1-Deoxy-D-xylulose 5-phosphate + Iminoglycine + Thiocarboxy-[sulfur-carrier protein] <=> 2-[(2R,5Z)-2-Carboxy-4-methylthiazol-5(2H)-ylidene]ethyl phosphate + Sulfur-carrier protein + 2 H2O (R10247, EC 2.8.1.10). Catalysed by thiazole synthase: thiS (CHN51_07745).
5. 2-[(2R,5Z)-2-Carboxy-4-methylthiazol-5(2H)-ylidene]ethyl phosphate => 2-(2-Carboxy-4-methylthiazol-5-yl)ethyl phosphate. Reaction R09977. No gene is listed for this step.
6. New starting compound: Aminoimidazole ribotide => 4-Amino-2-methyl-5-(phosphooxymethyl)pyrimidine. Aminoimidazole ribotide + S-Adenosyl-L-methionine <=> 4-Amino-2-methyl-5-(phosphooxymethyl)pyrimidine + 5'-Deoxyadenosine + L-Methionine + Formate + CO (R03472, EC 4.1.99.17). Catalysed by phosphomethylpyrimidine synthase: CHN51_13415.
7. 4-Amino-2-methyl-5-(phosphooxymethyl)pyrimidine => 4-Amino-5-hydroxymethyl-2-methylpyrimidine diphosphate. ATP + 4-Amino-2-methyl-5-(phosphooxymethyl)pyrimidine <=> ADP + 4-Amino-5-hydroxymethyl-2-methylpyrimidine diphosphate (R04509, EC 2.7.4.7). Catalysed by hydroxymethylpyrimidine/phosphomethylpyrimidine kinase: thiD (CHN51_14215).
8. 4-Amino-5-hydroxymethyl-2-methylpyrimidine diphosphate + 2-(2-Carboxy-4-methylthiazol-5-yl)ethyl phosphate => Thiamin monophosphate. 4-Amino-5-hydroxymethyl-2-methylpyrimidine diphosphate + 2-(2-Carboxy-4-methylthiazol-5-yl)ethyl phosphate <=> Thiamin monophosphate + Diphosphate + CO2 (R10712, EC 2.5.1.3). Catalysed by thiamine-phosphate pyrophosphorylase: CHN51_05120, thiE (CHN51_16990).
9. Thiamin monophosphate => Thiamin diphosphate. ATP + Thiamin monophosphate <=> ADP + Thiamin diphosphate (R00617, EC 2.7.4.16). Catalysed by thiamine-monophosphate kinase: thiL (CHN51_11710).

Thiamine salvage pathway, HMP/HET => TMP (module M00899, partly present)
1. 5-(2-Hydroxyethyl)-4-methylthiazole => 4-Methyl-5-(2-phosphooxyethyl)thiazole. Reaction R04448. No gene is listed for this step.
2. New starting compound: 4-Amino-5-hydroxymethyl-2-methylpyrimidine => 4-Amino-2-methyl-5-(phosphooxymethyl)pyrimidine. ATP + 4-Amino-5-hydroxymethyl-2-methylpyrimidine <=> ADP + 4-Amino-2-methyl-5-(phosphooxymethyl)pyrimidine (R03471, EC 2.7.1.49). Catalysed by hydroxymethylpyrimidine/phosphomethylpyrimidine kinase: thiD.
3. 4-Amino-2-methyl-5-(phosphooxymethyl)pyrimidine => 4-Amino-5-hydroxymethyl-2-methylpyrimidine diphosphate. Reaction R04509 (thiD), as in step 7 of module M00127.
4. 4-Amino-5-hydroxymethyl-2-methylpyrimidine diphosphate + 4-Methyl-5-(2-phosphooxyethyl)thiazole => Thiamin monophosphate. 4-Amino-5-hydroxymethyl-2-methylpyrimidine diphosphate + 4-Methyl-5-(2-phosphooxyethyl)thiazole <=> Diphosphate + Thiamin monophosphate (R03223, EC 2.5.1.3). Catalysed by thiamine-phosphate pyrophosphorylase: CHN51_05120, thiE.

Further reactions
  Thiamin diphosphate => Thiamin triphosphate. Thiamin diphosphate + ADP <=> Thiamin triphosphate + AMP (R11319, EC 2.7.4.3). Catalysed by adenylate kinase: CHN51_01085.
  D-Glyceraldehyde 3-phosphate + Pyruvate => 1-Deoxy-D-xylulose 5-phosphate. Pyruvate + D-Glyceraldehyde 3-phosphate <=> 1-Deoxy-D-xylulose 5-phosphate + CO2 (R05636, EC 2.2.1.7). Catalysed by 1-deoxy-D-xylulose-5-phosphate synthase: CHN51_04720.
  [Enzyme]-cysteine + L-Cysteine => [Enzyme]-S-sulfanylcysteine. [Enzyme]-cysteine + L-Cysteine <=> [Enzyme]-S-sulfanylcysteine + L-Alanine (R07460, EC 2.8.1.7). Catalysed by cysteine desulfurase: CHN51_16025, CHN51_16030.
